4-aminobutanoate degradation in Sinocyclocheilus anshuiensis

Class: Amino-acid degradation. Proteins placed by automatic annotation (unreviewed entries).

Member: succinate-semialdehyde dehydrogenase (NAD(+)) (EC 1.2.1.24); succinate-semialdehyde dehydrogenase [NAD(P)(+)] (EC 1.2.1.16). Genes: LOC107704995 (A0A671SAA8), LOC107700704 (A0A671SVA1)
  succinate semialdehyde + NAD(+) + H2O = succinate + NADH + 2 H(+) [RHEA:13217]
